Recognition of fungal and bacterial pathogens and immunity response

Organism: Lathyrus sativus
Source: Plant Reactome R-LST-9611432; GO: response to stress (GO:0006950)

Inferred computationally, by protein orthology, from the curated rice pathway; names of forms and residue numbers follow that pathway's proteins.

Part of: Responses to stimuli: biotic stimuli and stresses

Steps, following the curated links (steps without a link are placed after those that make their inputs):

1. Fungal recognition by LYP6 step 3: activation of Rac1
Equation: GTP [cytosol] + Rac1GTPase:GDP [plasma membrane] -> GDP [cytosol] + Rac1GTPase:GTP [plasma membrane]
Enzyme or catalyst: chitin:LYP6:phospho-CERK1:RacGEF1 [plasma membrane], guanyl-nucleotide exchange factor activity
Where:
  Rac1GTPase:GDP = complex of RAC1 (gene-LATHSAT_LOCUS3565), GDP
  Rac1GTPase:GTP = complex of RAC1 (gene-LATHSAT_LOCUS3565)
  chitin:LYP6:phospho-CERK1:RacGEF1 = complex of chitin:LYP6, Homologues of phosphorylated-CERK1, Ghost homologue of RacGEF1
  chitin:LYP6 = complex of Ghost homologue of LYP6, chitin (from fungal pathogen)
  chitin (from fungal pathogen) = complex of GlcNAc
  GlcNAc = aldehydo-N-acetyl-D-glucosamine
  Homologues of phosphorylated-CERK1 = any of phospho-phosphorylated-CERK1 (gene-LATHSAT_LOCUS20002), phospho-phosphorylated-CERK1 (gene-LATHSAT_LOCUS2859)
  phospho-phosphorylated-CERK1 (gene-LATHSAT_LOCUS20002): with phosphorylated residue
  phospho-phosphorylated-CERK1 (gene-LATHSAT_LOCUS2859): with phosphorylated residue
Followed by: step 7

2. Fungal recognition by LYP4 step 3: activation of Rac1
Equation: GTP [cytosol] + Rac1GTPase:GDP [plasma membrane] -> GDP [cytosol] + Rac1GTPase:GTP [plasma membrane]
Enzyme or catalyst: chitin:LYP4:phospho-CERK1:RacGEF1 [plasma membrane], guanyl-nucleotide exchange factor activity
Where:
  chitin:LYP4:phospho-CERK1:RacGEF1 = complex of chitin:LYP4, Homologues of phosphorylated-CERK1, Ghost homologue of RacGEF1
  chitin:LYP4 = complex of Ghost homologue of LYP4, chitin (from fungal pathogen)
Followed by: step 7

3. Fungal recognition Step 3: activation of Rac1 by Chitin: CEBiP:-phospho-CERK1:RacGEF1
Equation: GTP [cytosol] + 2 Rac1GTPase:GDP [plasma membrane] -> GDP [cytosol] + Rac1GTPase:GTP [plasma membrane]
Enzyme or catalyst: Chitin:CEBiP:PhosCERK1:RacGEF1 [plasma membrane], guanyl-nucleotide exchange factor activity
Where:
  Chitin:CEBiP:PhosCERK1:RacGEF1 = complex of Ghost homologue of RacGEF1, Homologues of phosphorylated-CERK1, 2xCEBiP:Chitin
  2xCEBiP:Chitin = complex of 2 Ghost homologue of CEBiP, chitin (from fungal pathogen)
Followed by: step 7

4. Bacterial pathogen recognition by LYP4 step 3: activation of Rac1
Equation: GTP [cytosol] + Rac1GTPase:GDP [plasma membrane] -> GDP [cytosol] + Rac1GTPase:GTP [plasma membrane]
Enzyme or catalyst: peptidoglycan:LYP4:Phospho-CERK1:RacGEF1: [plasma membrane], guanyl-nucleotide exchange factor activity
Where:
  peptidoglycan:LYP4:Phospho-CERK1:RacGEF1: = complex of peptidoglycan:LYP4, Homologues of phosphorylated-CERK1, Ghost homologue of RacGEF1
  peptidoglycan:LYP4 = complex of Ghost homologue of LYP4, Peptidoglycan (from bacterial pathogen)
  Peptidoglycan (from bacterial pathogen) = complex of peptidoglycan
  peptidoglycan (as a complex) = complex of peptidoglycan
Followed by: step 7

5. dephosphorylation of Rac1:GTP
Equation: GDP [cytosol] + Rac1GTPase:GTP [plasma membrane] -> GTP [cytosol] + Rac1GTPase:GDP [plasma membrane]
Activators (+): gene-LATHSAT_LOCUS7831 [nucleoplasm]

6. Bacterial recognition by LYP6 step3:activation of Rac1 by LYP6:phospho-CERK1:RacGEF1
Equation: GTP [cytosol] + Rac1GTPase:GDP [plasma membrane] -> GDP [cytosol] + Rac1GTPase:GTP [plasma membrane]
Enzyme or catalyst: peptidoglycan:LYP6:phospho-CERK1:RacGEF1: [plasma membrane], GTP-dependent protein kinase activity (EC 2.7.11)
Where:
  peptidoglycan:LYP6:phospho-CERK1:RacGEF1: = complex of peptidoglycan:LYP6, Homologues of phosphorylated-CERK1, Ghost homologue of RacGEF1
  peptidoglycan:LYP6 = complex of Ghost homologue of LYP6, Peptidoglycan (from bacterial pathogen)
Followed by: step 7

7. RBOHB generate superoxide in plasma membrane in response to biotic stress
Equation: O2 + NADPH -> NADP+ + H+ + O2.-
Takes place in: cytosol
Enzyme or catalyst: Homologues of phosphorylated-RBOHB [plasma membrane], oxidoreductase activity, acting on NAD(P)H (EC 1.6)
Where:
  O2.- = superoxide
  Homologues of phosphorylated-RBOHB = any of phospho-phosphorylated-RBOHB (gene-LATHSAT_LOCUS25037), phospho-phosphorylated-RBOHB (gene-LATHSAT_LOCUS13297)
  phospho-phosphorylated-RBOHB (gene-LATHSAT_LOCUS25037): with phosphorylated residue
  phospho-phosphorylated-RBOHB (gene-LATHSAT_LOCUS13297): with phosphorylated residue

8. phosphorylation of SPL11
Equation: Homologues of SPL11 -> Homologues of phosphorylated-SPL11
Takes place in: nucleoplasm
Enzyme or catalyst: gene-LATHSAT_LOCUS7831, protein kinase activity
Where:
  Homologues of SPL11 = any of SPL11 (gene-LATHSAT_LOCUS28263), SPL11 (gene-LATHSAT_LOCUS10508)
  Homologues of phosphorylated-SPL11 = any of phospho-phosphorylated-SPL11 (gene-LATHSAT_LOCUS28263), phospho-phosphorylated-SPL11 (gene-LATHSAT_LOCUS10508)
  phospho-phosphorylated-SPL11 (gene-LATHSAT_LOCUS28263): with phosphorylated residue
  phospho-phosphorylated-SPL11 (gene-LATHSAT_LOCUS10508): with phosphorylated residue

9. ubiquitination of SPIN6
Equation: gene-LATHSAT_LOCUS7831 -> gene-LATHSAT_LOCUS7831 {ubiquitinylated lysine}
Takes place in: nucleoplasm
Enzyme or catalyst: Homologues of phosphorylated-SPL11, ubiquitin-ubiquitin ligase activity

10. Superoxide dismutase cytosol
Equation: H+ + O2.- -> O2 + H2O2
Takes place in: cytosol
Enzyme or catalyst: gene-LATHSAT_LOCUS13375, superoxide dismutase copper chaperone activity
Follows, from another pathway: RBOHs generate superoxide from oxygen in plasma membrane (in Generation of superoxide radicals)
Leads on, in another pathway, to: Catalase cytosol (in Removal of superoxide radicals)

11. phosphorylation of RBOHB by SDS2 complex
Equation: Homologues of RBOHB -> Homologues of phosphorylated-RBOHB
Takes place in: plasma membrane
Enzyme or catalyst: Homologues of phosphorylated-RLCK176 [cytosol], protein kinase activity
Where:
  Homologues of RBOHB = any of RBOHB (gene-LATHSAT_LOCUS25037), RBOHB (gene-LATHSAT_LOCUS13297)
  Homologues of phosphorylated-RLCK176 = any of phospho-phosphorylated-RLCK176 (gene-LATHSAT_LOCUS5494), phospho-phosphorylated-RLCK176 (gene-LATHSAT_LOCUS28275)
  phospho-phosphorylated-RLCK176 (gene-LATHSAT_LOCUS5494): with phosphorylated residue
  phospho-phosphorylated-RLCK176 (gene-LATHSAT_LOCUS28275): with phosphorylated residue

Members (11): gene-LATHSAT_LOCUS10508, gene-LATHSAT_LOCUS13297, gene-LATHSAT_LOCUS13375, gene-LATHSAT_LOCUS20002, gene-LATHSAT_LOCUS25037, gene-LATHSAT_LOCUS28263, gene-LATHSAT_LOCUS28275, gene-LATHSAT_LOCUS2859, gene-LATHSAT_LOCUS3565, gene-LATHSAT_LOCUS5494, gene-LATHSAT_LOCUS7831